Fgd1
Organism: Mus musculus (translated from human by orthology)
Identifier: P52734
Protein name: FYVE, RhoGEF and PH domain-containing protein 1

Regulation collected from pathway and interaction resources:
1. Signalling regulators without a cited paper, each activates Fgd1: Gng12 [KEGG, Wang]
2. E2f4 (Transcription factor E2F4) regulates transcription of Fgd1 [HTRIdb; PMID 17531812]